# Cell division > cell cycle organisation > sister chromatid separation > cohesin dissociation > centromeric cohesion protection factor (SGO)

Organism: Glycine max
Source: MapMan bin assignment (MapMan store resource 533)

Genes assigned to this bin (4):
LOC100778812, LOC100800445, LOC100801538, LOC102665348

Identifier: 13.2.5.4.2
Parent bin: Cell division > cell cycle organisation > sister chromatid separation > cohesin dissociation
